Organism: Methanomethylovorans hollandica DSM 15978, genome GCF_000328665.1 (Euryarchaeota); 9 of 11 orthologous groups of one pathway present.

- IlvB, Acetolactate synthase large subunit (COG0028; EC 2.2.1.6): METHO_RS08430 (WP_245546268.1, 189 aa), METHO_RS08590 (WP_015325140.1, 563 aa), METHO_RS11305 (WP_015325674.1, 544 aa)
- IlvH, Acetolactate synthase small subunit (COG0440; EC 2.2.1.6): METHO_RS08585 (WP_015325139.1, 161 aa)
- IlvC, Ketol-acid reductoisomerase (COG0059; EC 1.1.1.86): METHO_RS08580 (WP_048831298.1, 332 aa)
- IlvD, Dihydroxyacid dehydratase (COG0129; EC 4.2.1.9): METHO_RS03235 (WP_015324088.1, 553 aa)
- LeuA, Isopropylmalate synthase (COG0119; EC 2.3.3.13): METHO_RS04270 (WP_015324296.1, 390 aa), METHO_RS08595 (WP_015325141.1, 499 aa), METHO_RS09275 (WP_015325276.1, 433 aa), METHO_RS11535 (WP_156811136.1, 504 aa)
- LeuC, 3-isopropylmalate dehydratase large subunit (COG0065; EC 4.2.1.33): METHO_RS00970 (WP_015323650.1, 428 aa), METHO_RS03360 (WP_015324115.1, 413 aa)
- LeuD, 3-isopropylmalate dehydratase small subunit (COG0066; EC 4.2.1.33): METHO_RS00665 (WP_015323590.1, 160 aa), METHO_RS02350 (WP_015323917.1, 159 aa)
- IlvE, Branched-chain amino acid aminotransferase (COG0115; EC 2.6.1.42): METHO_RS11035 (WP_015325623.1, 293 aa)
- AspB, Alanine aminotransferase (COG0436; EC 2.6.1.2): METHO_RS00990 (WP_015323654.1, 371 aa), METHO_RS03405 (WP_015324123.1, 390 aa), METHO_RS03720 (WP_015324182.1, 380 aa), METHO_RS04450 (WP_015324332.1, 380 aa), METHO_RS04840 (WP_015324412.1, 385 aa)
Not found in this genome: IlvA (COG1171), TyrB (COG1448)

Pathway or system: Isoleucine, leucine, valine biosynthesis.
